L-arginine biosynthesis in Thermococcus paralvinellae

Class: Amino-acid biosynthesis. Proteins placed by automatic annotation (unreviewed entries).

Sub-pathway: carbamoyl phosphate from bicarbonate
Step 1 of 1: carbamoyl-phosphate synthase (glutamine-hydrolyzing) (EC 6.3.5.5). Genes: carA (TES1_0500, W0I1K3)
  hydrogencarbonate + L-glutamine + 2 ATP + H2O = carbamoyl phosphate + L-glutamate + 2 ADP + phosphate + 2 H(+) [RHEA:18633]
  L-glutamine + H2O = L-glutamate + NH4(+) [RHEA:15889]
Step 1 of 1: carbamoyl-phosphate synthase (glutamine-hydrolyzing) (EC 6.3.5.5); carbamoyl-phosphate synthase (ammonia) (EC 6.3.4.16). Genes: carB (TES1_0501, W0I618)
  hydrogencarbonate + L-glutamine + 2 ATP + H2O = carbamoyl phosphate + L-glutamate + 2 ADP + phosphate + 2 H(+) [RHEA:18633]
  hydrogencarbonate + NH4(+) + 2 ATP = carbamoyl phosphate + 2 ADP + phosphate + 2 H(+) [RHEA:18029]

Sub-pathway: L-arginine from L-ornithine and carbamoyl phosphate
Step 2 of 3: argininosuccinate synthase (EC 6.3.4.5). Genes: argG (TES1_0498, W0I575)
  L-citrulline + L-aspartate + ATP = 2-(N(omega)-L-arginino)succinate + AMP + diphosphate + H(+) [RHEA:10932]
Step 3 of 3: argininosuccinate lyase (EC 4.3.2.1). Genes: argH (TES1_0499, W0I661)
  2-(N(omega)-L-arginino)succinate = fumarate + L-arginine [RHEA:24020]

Not placed at a step:
Member: [amino-group carrier protein]-L-glutamate 6-kinase (EC 2.7.2.19); [amino-group carrier protein]-L-2-aminoadipate 6-kinase (EC 2.7.2.17). Genes: lysZ (TES1_0509, W0I673)
  [amino-group carrier protein]-C-terminal-gamma-(L-glutamyl)-L-glutamate + ATP = [amino-group carrier protein]-C-terminal-gamma-(5-phospho-L-glutamyl)-L-glutamate + ADP [RHEA:52632]
  [amino-group carrier protein]-C-terminal-N-(1,4-dicarboxybutan-1-yl)-L-glutamine + ATP = [amino-group carrier protein]-C-terminal-N-(1-carboxy-5-phosphooxy-5-oxopentan-1-yl)-L-glutamine + ADP [RHEA:41944]
Member: [amino-group carrier protein]-5-phospho-L-glutamate reductase (EC 1.2.1.106); [amino-group carrier protein]-6-phospho-L-2-aminoadipate reductase (EC 1.2.1.103). Genes: lysY (TES1_0508, W0I585)
  [amino-group carrier protein]-C-terminal-gamma-(L-glutamyl-5-semialdehyde)-L-glutamate + phosphate + NADP(+) = [amino-group carrier protein]-C-terminal-gamma-(5-phospho-L-glutamyl)-L-glutamate + NADPH + H(+) [RHEA:52668]
  [amino-group carrier protein]-C-terminal-N-(1-carboxy-5-oxopentan-1-yl)-L-glutamine + phosphate + NADP(+) = [amino-group carrier protein]-C-terminal-N-(1-carboxy-5-phosphooxy-5-oxopentan-1-yl)-L-glutamine + NADPH + H(+) [RHEA:41948]
Member: [amino group carrier protein]-ornithine hydrolase (EC 3.5.1.132); [amino group carrier protein]-lysine hydrolase (EC 3.5.1.130). Genes: lysK (TES1_0511, W0I629)
  [amino-group carrier protein]-C-terminal-gamma-(L-ornithyl)-L-glutamate + H2O = [amino-group carrier protein]-C-terminal-L-glutamate + L-ornithine [RHEA:52676]
  [amino-group carrier protein]-C-terminal-gamma-(L-lysyl)-L-glutamate + H2O = [amino-group carrier protein]-C-terminal-L-glutamate + L-lysine [RHEA:48684]
